Glycolysis in Sphingopyxis alaskensis RB2256
Subsystem of EMBL GEMs Sphingopyxis alaskensis RB2256, a genome-scale metabolic model of Sphingopyxis alaskensis RB2256. It holds 3 reactions and 2 genes.
The model file names no subsystems; reactions are grouped by the subsystem or pathway that their identifiers have in BiGG, VMH, KEGG or MetaCyc, so a group may be only a fragment of its pathway.

1. Dehydrogluconokinase, EC 2.7.1.13
   ATP + 2 H+ + 2-Dehydro-D-gluconate -> ADP + 6-Phospho-2-dehydro-D-gluconate  (cytosol)
   Genes: WP_011543141.1

2. Phosphogluconate 2 dehydrogenase, EC 1.1.1.43
   Nicotinamide adenine dinucleotide phosphate - reduced + 6-Phospho-2-dehydro-D-gluconate <-> 6-Phospho-D-gluconate + 2 H+ + Nicotinamide adenine dinucleotide phosphate  (cytosol)
   Genes: WP_011541088.1

3. GADktpp, EC 1.1.99.3
   Flavin adenine dinucleotide oxidized [cytosol] + D-Gluconate [periplasm] <-> Flavin adenine dinucleotide reduced [cytosol] + 2-Dehydro-D-gluconate [periplasm]